One subsystem of Gut microbiome atlas model msp_0057, a genome-scale metabolic model of Roseburia sp. CAG:45 & sp. 2789STDY5608886 (metagenomic species pangenome msp_0057): 9 reactions.
The model file names no subsystems; reactions are grouped by the subsystem or pathway that their identifiers have in BiGG, VMH, KEGG or MetaCyc, so a group may be only a fragment of its pathway.

reaction | equation | compartment | EC | gene rule | PMID
2-Hydroxybutyrate:NAD+ oxidoreductase | NADH + H+ + 2-Oxobutyrate → NAD + 2-Hydroxybutyrate | cytosol | 1.1.1.27 | - | -
Glycerone-phosphate phospho-lyase | Glycerone-phosphate → Phosphate + H+ + 2-Oxopropanal | cytosol | 4.2.3.3 | - | -
Propane-1,2-diol:NAD+ oxidoreductase | NADH + H+ + L-Lactaldehyde → NAD + 1,2-Propanediol | cytosol | 1.1.1.77 | - | -
Propane-1,3-diol:NAD+ 1-oxidoreductase | NADH + H+ + Propanal → NAD + Optal | cytosol | 1.1.1.202 | - | -
2-Hydroxybutane-1,2,3-tricarboxylate hydro-lyase | 2-Methylcitrate ⇌ H2O + cis-2-Methylaconitate | cytosol | 4.2.1.79 | - | -
Acetyl-CoA:formate C-acetyltransferase | CoA + 2-Oxobutyrate → Formate + Propionyl-CoA | cytosol | 2.3.1.54 | - | -
acetyl-CoA:phosphate acetyltransferase | Phosphate + H+ + Propionyl-CoA ⇌ CoA + Propionyl phosphate | cytosol | 2.3.1.8 | - | -
ATP:acetate phosphotransferase | ADP + Propionyl phosphate → ATP + H+ + Propionate | cytosol | 2.7.2.1, 2.7.2.15 | - | -
Propanoyl-CoA:(acceptor) 2,3-oxidoreductase | Propionyl-CoA + Electron-transferring flavoprotein ⇌ Acrylyl-CoA + Reduced electron-transferring flavoprotein | cytosol | 1.3.99.3 | - | -

Subsystem: Propanoate metabolism